One subsystem of AGORA2 Bacillus simplex ERR2221243, a genome-scale metabolic model of Bacillus simplex ERR2221243, version 2.01: 10 reactions and 28 genes.

1. 3-Hydroxyphenylacetate,NADH:oxygen oxidoreductase (3-hydroxylating), EC 1.14.13.3
   3-Hydroxyphenylacetate + H+ + NADH + O2 → (3,4-dihydroxyphenyl)acetate + H2O + NAD+  (cytosol)
   Genes: ERR2221243.contigs.RAST.CDS.4515 or ERR2221243.contigs.RAST.CDS.1003 or ERR2221243.contigs.RAST.CDS.4097 or ERR2221243.contigs.RAST.CDS.4511 or ERR2221243.contigs.RAST.CDS.1705
   MetaNetX MNXR15304

2. 3,4-dihydroxyphenylacetate 2,3-dioxygenase, EC 1.13.11.15
   (3,4-dihydroxyphenyl)acetate + O2 → 5-Carboxymethyl-2-hydroxymuconate semialdehyde + H+  (cytosol)
   Genes: ERR2221243.contigs.RAST.CDS.4522
   MetaNetX MNXR56777

3. 4 carboxy 2 hydroxymuconate 6 semialdehyde dehydrogenase, EC 1.1.1.312
   5-Carboxymethyl-2-hydroxymuconate semialdehyde + H2O + NAD+ → 5-Carboxymethyl-2-hydroxymuconate + 2 H+ + NADH  (cytosol)
   Genes: ERR2221243.contigs.RAST.CDS.4523 or ERR2221243.contigs.RAST.CDS.996 or ERR2221243.contigs.RAST.CDS.4092
   MetaNetX MNXR56603

4. 5 carboxymethyl 2 hydroxymuconate delta isomerase, EC 5.3.3.10
   5-Carboxymethyl-2-hydroxymuconate ⇌ 5-Carboxy-2-oxohept-3-enedioate  (cytosol)
   Genes: ERR2221243.contigs.RAST.CDS.4514
   MetaNetX MNXR81415

5. 5 carboxy 2 oxohept 3 enedioate decarboxylation, EC 4.1.1.68
   5-Carboxy-2-oxohept-3-enedioate + H+ → 2-Hydroxyhepta-2-4-dienedioate + CO2  (cytosol)
   Genes: ERR2221243.contigs.RAST.CDS.4512 or ERR2221243.contigs.RAST.CDS.4513
   MetaNetX MNXR85217

6. 2-hydroxyhepta-2,4-diene-1,7-dioate isomerase, EC 4.1.1.68
   2-Hydroxyhepta-2-4-dienedioate ⇌ 2-Oxohept-3-ene-1,7-dioate  (cytosol)
   Genes: ERR2221243.contigs.RAST.CDS.4512 or ERR2221243.contigs.RAST.CDS.4513
   MetaNetX MNXR85184

7. 4-hydroxyphenylacetate,nadh[c]:oxygen oxidoreductase (3-hydroxylating), EC 1.14.13.3
   4-hydroxyphenylacetate + H+ + NADH + O2 → (3,4-dihydroxyphenyl)acetate + H2O + NAD+  (cytosol)
   Genes: ERR2221243.contigs.RAST.CDS.1705 or ERR2221243.contigs.RAST.CDS.4511 or ERR2221243.contigs.RAST.CDS.4515 or ERR2221243.contigs.RAST.CDS.4097 or ERR2221243.contigs.RAST.CDS.1003
   MetaNetX MNXR72011

8. prephenate dehydrogenase, EC 1.3.1.12
   NAD+ + Prephenate → 3-(4-hydroxyphenyl)pyruvate + CO2 + NADH  (cytosol)
   Genes: ERR2221243.contigs.RAST.CDS.4552
   MetaNetX MNXR4402

9. Tyrosine Transaminase, EC 2.6.1.1, 2.6.1.5, 2.6.1.57, 2.6.1.9
   2-Oxoglutarate + L-tyrosine ⇌ 3-(4-hydroxyphenyl)pyruvate + L-glutamate  (cytosol)
   Genes: (ERR2221243.contigs.RAST.CDS.4527 or ERR2221243.contigs.RAST.CDS.443 or ERR2221243.contigs.RAST.CDS.302 or ERR2221243.contigs.RAST.CDS.2353 or ERR2221243.contigs.RAST.CDS.586 or ERR2221243.contigs.RAST.CDS.3676 or ERR2221243.contigs.RAST.CDS.219 or ERR2221243.contigs.RAST.CDS.939 or ERR2221243.contigs.RAST.CDS.3591 or ERR2221243.contigs.RAST.CDS.1723 or ERR2221243.contigs.RAST.CDS.3943 or ERR2221243.contigs.RAST.CDS.6208 or ERR2221243.contigs.RAST.CDS.2928) or ((ERR2221243.contigs.RAST.CDS.4553 or ERR2221243.contigs.RAST.CDS.2093) and ERR2221243.contigs.RAST.CDS.4553)
   KEGG R00734; MetaNetX MNXR105000

10. PrephenateNADP+ oxidoreductase(decarboxylating), EC 1.3.1.13
   NADP+ + Prephenate → 3-(4-hydroxyphenyl)pyruvate + CO2 + NADPH  (cytosol)
   Genes: ERR2221243.contigs.RAST.CDS.4552
   MetaNetX MNXR4403

Genes: ERR2221243.contigs.RAST.CDS.4515, ERR2221243.contigs.RAST.CDS.1003, ERR2221243.contigs.RAST.CDS.4097, ERR2221243.contigs.RAST.CDS.4511, ERR2221243.contigs.RAST.CDS.1705, ERR2221243.contigs.RAST.CDS.4523, ERR2221243.contigs.RAST.CDS.996, ERR2221243.contigs.RAST.CDS.4092, ERR2221243.contigs.RAST.CDS.4512, ERR2221243.contigs.RAST.CDS.4513, ERR2221243.contigs.RAST.CDS.4514, ERR2221243.contigs.RAST.CDS.4522, ERR2221243.contigs.RAST.CDS.4552, ERR2221243.contigs.RAST.CDS.4527, ERR2221243.contigs.RAST.CDS.443, ERR2221243.contigs.RAST.CDS.302, ERR2221243.contigs.RAST.CDS.2353, ERR2221243.contigs.RAST.CDS.586, ERR2221243.contigs.RAST.CDS.3676, ERR2221243.contigs.RAST.CDS.219, ERR2221243.contigs.RAST.CDS.939, ERR2221243.contigs.RAST.CDS.3591, ERR2221243.contigs.RAST.CDS.1723, ERR2221243.contigs.RAST.CDS.3943, ERR2221243.contigs.RAST.CDS.6208, ERR2221243.contigs.RAST.CDS.2928, ERR2221243.contigs.RAST.CDS.4553, ERR2221243.contigs.RAST.CDS.2093

Subsystem: Tyrosine metabolism